One subsystem of EMBL GEMs Aquimarina spongiae DSM 22623, a genome-scale metabolic model of Aquimarina spongiae DSM 22623: 3 reactions and 3 genes.
The model file names no subsystems; reactions are grouped by the subsystem or pathway that their identifiers have in BiGG, VMH, KEGG or MetaCyc, so a group may be only a fragment of its pathway.

1. ACP1 FMN, EC 3.1.3.2
   FMN + H2O => Phosphate + Riboflavin  (cytosol)
   Genes: WP_073315730.1

2. GTP cyclohydrolase II
   GTP + 3 H2O => Formate + 2 H+ + Diphosphate + 2 5 Diamino 6 hydroxy 4 5 phosphoribosylamino pyrimidine  (cytosol)
   Genes: WP_073312393.1

3. Diaminohydroxyphosphoribosylaminopyrimidine deaminase
   H+ + H2O + 2 5 Diamino 6 hydroxy 4 5 phosphoribosylamino pyrimidine => 5-Amino-6-(5'-phosphoribosylamino)uracil + Ammonium  (cytosol)
   Genes: WP_073316251.1

Subsystem: Riboflavin metabolism